Organism: Persephonella marina EX-H1, genome GCF_000021565.1 (Aquificota); 33 of 33 orthologous groups of one pathway present.

- RplA, Ribosomal protein L1 (COG0081): PERMA_RS05885 (WP_012675317.1, 242 aa)
- RplB, Ribosomal protein L2 (COG0090): PERMA_RS05950 (WP_015898992.1, 274 aa)
- RplC, Ribosomal protein L3 (COG0087): PERMA_RS05935 (WP_012675480.1, 227 aa)
- RplD, Ribosomal protein L4 (COG0088): PERMA_RS05940 (WP_012675473.1, 207 aa)
- RplE, Ribosomal protein L5 (COG0094): PERMA_RS05995 (WP_012675271.1, 187 aa)
- RplF, Ribosomal protein L6P/L9E (COG0097): PERMA_RS06010 (WP_012675662.1, 179 aa)
- RplI, Ribosomal protein L9 (COG0359): PERMA_RS06420 (WP_012675611.1, 149 aa)
- RplJ, Ribosomal protein L10 (COG0244): PERMA_RS05890 (WP_012675829.1, 181 aa)
- RplK, Ribosomal protein L11 (COG0080): PERMA_RS05880 (WP_012676465.1, 145 aa)
- RplL, Ribosomal protein L7/L12 (COG0222): PERMA_RS05895 (WP_012676785.1, 127 aa)
- RplM, Ribosomal protein L13 (COG0102): PERMA_RS02130 (WP_012676821.1, 150 aa)
- RplN, Ribosomal protein L14 (COG0093): PERMA_RS05985 (WP_012676327.1, 126 aa)
- RplO, Ribosomal protein L15 (COG0200): PERMA_RS06030 (WP_041531085.1, 148 aa)
- RplP, Ribosomal protein L16/L10AE (COG0197): PERMA_RS05970 (WP_012675351.1, 140 aa)
- RplQ, Ribosomal protein L17 (COG0203): PERMA_RS06080 (WP_015898945.1, 124 aa)
- RplR, Ribosomal protein L18 (COG0256): PERMA_RS06015 (WP_012676563.1, 123 aa)
- RplS, Ribosomal protein L19 (COG0335): PERMA_RS01810 (WP_015898869.1, 132 aa)
- RplT, Ribosomal protein L20 (COG0292): PERMA_RS00360 (WP_012675919.1, 121 aa)
- RplU, Ribosomal protein L21 (COG0261): PERMA_RS00250 (WP_012676185.1, 97 aa)
- RplV, Ribosomal protein L22 (COG0091): PERMA_RS05960 (WP_012675788.1, 116 aa)
- RplW, Ribosomal protein L23 (COG0089): PERMA_RS05945 (WP_012676306.1, 99 aa)
- RplX, Ribosomal protein L24 (COG0198): PERMA_RS05990 (WP_012676362.1, 121 aa)
- RplY, Ribosomal protein L25 (general stress protein Ctc) (COG1825): PERMA_RS06395 (WP_012675983.1, 199 aa)
- RpmA, Ribosomal protein L27 (COG0211): PERMA_RS00255 (WP_015898935.1, 85 aa)
- RpmB, Ribosomal protein L28 (COG0227): PERMA_RS02465 (WP_012676453.1, 64 aa)
- RpmC, Ribosomal protein L29 (COG0255): PERMA_RS05975 (WP_012676438.1, 68 aa)
- RpmD, Ribosomal protein L30/L7E (COG1841): PERMA_RS06025 (WP_015898956.1, 59 aa)
- RpmE, Ribosomal protein L31 (COG0254): PERMA_RS00995 (WP_015898981.1, 65 aa)
- RpmF, Ribosomal protein L32 (COG0333): PERMA_RS03805 (WP_012676188.1, 60 aa)
- RpmG, Ribosomal protein L33 (COG0267): PERMA_RS05860 (WP_012676766.1, 50 aa)
- RpmH, Ribosomal protein L34 (COG0230): PERMA_RS00965 (WP_012676356.1, 47 aa)
- RpmI, Ribosomal protein L35 (COG0291): PERMA_RS00365 (WP_012676830.1, 68 aa)
- RpmJ, Ribosomal protein L36 (COG0257): PERMA_RS06055 (WP_015898998.1, 37 aa)

Pathway or system: Ribosome 50S subunit.
